MapMan bin: Cell cycle organisation > organelle division > plastid division > FtsZ ring placement > assembly factor (ARC3)
Species: Setaria italica
Database: MapMan bin assignment (PLAZA 5.0)
Identifier: 13.6.1.2.4
Parent bin: Cell cycle organisation > organelle division > plastid division > FtsZ ring placement

Genes assigned to this bin (1):
- Seita.2G303200
